Organism: Brassica oleracea
Source: MapMan bin assignment (PLAZA 5.0)

Genes assigned to this bin (4):
BolC6t38032H, BolC8t51381H, BolC4t24517H, BolC8t49521H

MapMan bin: Vesicle trafficking > ER export trafficking > Coat protein II (COPII) coatomer machinery > coat protein complex > scaffolding component Sec31
Identifier: 22.1.1.1.2
Parent bin: Vesicle trafficking > ER export trafficking > Coat protein II (COPII) coatomer machinery > coat protein complex
